Urea degradation in Colwellia ponticola

Class: Nitrogen metabolism. Proteins placed by automatic annotation (unreviewed entries).

Sub-pathway: CO(2) and NH(3) from urea (urease route)
Step 1 of 1: urease (EC 3.5.1.5). Genes: ureB (FCS21_11710, A0A8H2JKE2), ureA (FCS21_11705, A0A8H2JKW3), ureC (FCS21_11715, A0A8H2PJQ3)
  urea + 2 H2O + H(+) = hydrogencarbonate + 2 NH4(+) [RHEA:20557]
